MapMan bin: Cellular respiration > tricarboxylic acid cycle > succinate dehydrogenase complex > assembly > assembly factor (SDHAF4)
Species: Arabidopsis thaliana
Database: MapMan bin assignment (PLAZA 5.0)
Identifier: 2.3.6.2.2
Parent bin: Cellular respiration > tricarboxylic acid cycle > succinate dehydrogenase complex > assembly

Genes assigned to this bin (1):
- AT5G67490 (succinate dehydrogenase assembly factor)
